Organism: Manihot esculenta
Source: MapMan bin assignment (MapMan store resource 540)

Genes assigned to this bin (10):
- LOC110610073 (membrane-anchored ubiquitin-fold protein 3)
- manes.02g052900
- manes.02g051700
- manes.01g214600
- LOC110630368 (membrane-anchored ubiquitin-fold protein 2)
- LOC110614514 (membrane-anchored ubiquitin-fold protein 3)
- LOC110625790 (membrane-anchored ubiquitin-fold protein 4)
- LOC110617745 (membrane-anchored ubiquitin-fold protein 3)
- LOC110631339 (membrane-anchored ubiquitin-fold protein 3)
- manes.18g071000

MapMan bin: Protein homeostasis > ubiquitin-proteasome system > ubiquitin-fold protein conjugation > MUB conjugation > ubiquitin-fold protein (MUB)
Identifier: 19.2.2.5.1
Parent bin: Protein homeostasis > ubiquitin-proteasome system > ubiquitin-fold protein conjugation > MUB conjugation
